# Sphingolipid metabolism - Halocella sp. SP3-1
KEGG pathway hals00600
Organism: Halocella sp. SP3-1 (Prokaryotes > Bacteria > Clostridia > Halocella)
The steps and any description are KEGG's general ones. This genome's genes are matched to them by orthology.
Class: Metabolism > Lipid metabolism

[Reactions]
Digalactosylceramide => Galactosylceramide. Digalactosylceramide + H2O <=> Galactosylceramide + D-Galactose (R04019, EC 3.2.1.22). Catalysed by alpha-galactosidase: D7D81_09480.
Lactosylceramide => Glucosylceramide. Lactosylceramide + H2O <=> Glucosylceramide + D-Galactose (R03355, EC 3.2.1.23). Catalysed by beta-galactosidase: D7D81_16435.
alpha-D-Galactosyl-(1->4)-beta-D-galactosyl-(1->4)-beta-D-glucosyl-(1<->1)-ceramide => Lactosylceramide. alpha-D-Galactosyl-(1->4)-beta-D-galactosyl-(1->4)-beta-D-glucosyl-(1<->1)-ceramide + H2O <=> D-Galactose + Lactosylceramide (R03618, EC 3.2.1.22). Catalysed by alpha-galactosidase: D7D81_09480.
